Organism: Trogon melanurus. Proteins placed by automatic annotation (unreviewed entries).

Sub-pathway: betaine aldehyde from choline (cytochrome c reductase route)
Step 1 of 1: choline dehydrogenase (EC 1.1.99.1). Genes: Chdh (TROMEL_R04539, A0A7L0DVA0)
  choline + A = betaine aldehyde + AH2 [RHEA:17433]

Pathway: betaine biosynthesis via choline pathway (amine and polyamine biosynthesis) in Trogon melanurus.
